Organism: Brevibacillus laterosporus. Proteins placed by automatic annotation (unreviewed entries).

Member: anhydro-N-acetylmuramic acid kinase (EC 2.7.1.170). Genes: anmK (EEL30_26655, A0A518VEV4)
  1,6-anhydro-N-acetyl-beta-muramate + ATP + H2O = N-acetyl-D-muramate 6-phosphate + ADP + H(+) [RHEA:24952]

Pathway: peptidoglycan recycling (cell wall biogenesis) in Brevibacillus laterosporus.
